Lysine biosynthesis in Chenggangzhangella methanolivorans CHL1

Genome GCF_019797865.1 (Alphaproteobacteria); 8 of 12 orthologous groups present.

- MetL1, Aspartate kinase (COG0527; EC 2.7.2.4): K6K41_RS11880 (WP_261405210.1, 416 aa)
  L-aspartate + ATP = 4-phospho-L-aspartate + ADP
- Asd, Aspartate-semialdehyde dehydrogenase (COG0136; EC 1.2.1.11): K6K41_RS14595 (WP_261401136.1, 343 aa)
  L-aspartate 4-semialdehyde + phosphate + NADP(+) = 4-phospho-L-aspartate + NADPH + H(+)
- DapA, 4-hydroxy-tetrahydrodipicolinate synthase (COG0329; EC 4.3.3.7): K6K41_RS17555 (WP_261401583.1, 293 aa), K6K41_RS28230 (WP_261403275.1, 306 aa)
  L-aspartate 4-semialdehyde + pyruvate = (2S,4S)-4-hydroxy-2,3,4,5-tetrahydrodipicolinate + H2O + H(+)
- DapB, 4-hydroxy-tetrahydrodipicolinate reductase (COG0289; EC 1.17.1.8): K6K41_RS12535 (WP_261405723.1, 268 aa)
  (1) (S)-2,3,4,5-tetrahydrodipicolinate + NAD(+) + H2O = (2S,4S)-4-hydroxy-2,3,4,5-tetrahydrodipicolinate + NADH + H(+). (2) (S)-2,3,4,5-tetrahydrodipicolinate + NADP(+) + H2O = (2S,4S)-4-hydroxy-2,3,4,5-tetrahydrodipicolinate + NADPH + H(+)
- DapD, Tetrahydrodipicolinate N-succinyltransferase (COG2171; EC 2.3.1.117): K6K41_RS14505 (WP_261405609.1, 280 aa)
  (S)-2,3,4,5-tetrahydrodipicolinate + succinyl-CoA + H2O = (S)-2-succinylamino-6-oxoheptanedioate + CoA
- LysA, Diaminopimelate decarboxylase (COG0019; EC 4.1.1.20): K6K41_RS11965 (WP_261405226.1, 391 aa), K6K41_RS21990 (WP_261402277.1, 410 aa)
  meso-2,6-diaminopimelate + H(+) = L-lysine + CO2
- ARO8, 2-aminoadipate aminotransferase (COG1167; EC 2.6.1.39): K6K41_RS02675 (WP_261403786.1, 384 aa), K6K41_RS04340 (WP_261404059.1, 432 aa), K6K41_RS08770 (WP_261404715.1, 467 aa), K6K41_RS23180 (WP_261402454.1, 458 aa)
  L-2-aminoadipate + 2-oxoglutarate = 2-oxoadipate + L-glutamate
- LysX, LysW-2-aminoadipate ligase (COG0189; EC 6.3.2.43): K6K41_RS12495 (WP_261405298.1, 318 aa), K6K41_RS26810 (WP_261403067.1, 95 aa), K6K41_RS26815 (WP_261403068.1, 177 aa)
  [amino-group carrier protein]-C-terminal-L-glutamate + L-2-aminoadipate + ATP = [amino-group carrier protein]-C-terminal-N-(1,4-dicarboxybutan-1-yl)-L-glutamine + ADP + phosphate + H(+)
Not found in this genome: AbgB (COG1473), DapF (COG0253), Lys2b (COG3320), Saccharopine reductase (COG1748)
